Organism: Petunia axillaris
Source: MapMan bin assignment (PLAZA 5.0)

Genes assigned to this bin (1):
- Peaxi162Scf00258g00730

MapMan bin: Cell cycle organisation > DNA replication > elongation > DNA polymerase delta complex > component POLD2
Identifier: 13.2.3.2.2
Parent bin: Cell cycle organisation > DNA replication > elongation > DNA polymerase delta complex
